Fatty acid biosynthesis in Puccinia graminis f. sp. tritici CRL 75-36-700-3

Class: Lipid metabolism. Proteins placed by automatic annotation (unreviewed entries).

Member: very-long-chain 3-oxoacyl-CoA reductase (EC 1.1.1.330). Genes: PGTG_05352 (E3K774)
  a very-long-chain (3R)-3-hydroxyacyl-CoA + NADP(+) = a very-long-chain 3-oxoacyl-CoA + NADPH + H(+) [RHEA:48680]
